Pathway: beta-Lactam resistance - Priestia aryabhattai
KEGG pathway parh01501
Organism: Priestia aryabhattai (Prokaryotes > Bacteria > Bacilli > Priestia)
The steps and any description are KEGG's general ones. This genome's genes are matched to them by orthology.
Only part of this genome's gene assignments is listed here.
Class: Human Diseases > Drug resistance: antimicrobial

Interactions and regulation (reference wiring, genes placed by orthology):
- Key: -> activation, -| inhibition, => induced expression, =| repressed expression, --- binding, -+- dissociation, ..> indirect effect, -/- lost interaction, ... state change.
- beta-Lactam antibiotics -| mrdA; I5S86_05740 [ftsI]; ttgA group (ttgA, I5S86_05180 [acrA], I5S86_05925 [acrA], I5S86_15815 [acrA], I5S86_16230 [acrA])

Genes:
- nagZ (I5S86_09225): beta-N-acetylhexosaminidase [K01207; EC 3.2.1.52]
- I5S86_05180: efflux RND transporter periplasmic adaptor subunit [K03585]
- I5S86_05925: efflux RND transporter periplasmic adaptor subunit [K03585]
- ttgA (I5S86_06170): toluene efflux RND transporter periplasmic adaptor subunit TtgA [K03585]
- I5S86_15815: efflux RND transporter periplasmic adaptor subunit [K03585]
- I5S86_16230: efflux RND transporter periplasmic adaptor subunit [K03585]
- I5S86_05740: penicillin-binding protein 2 [K03587; EC 3.4.16.4]
- mrdA (I5S86_03965): penicillin-binding protein 2 [K05515; EC 3.4.16.4]
- mrdA (I5S86_16920): penicillin-binding protein 2 [K05515; EC 3.4.16.4]
